Organism: Wallemia mellicola CBS 633.66. Proteins placed by automatic annotation (unreviewed entries).

Sub-pathway: sulfite from sulfate
Step 1 of 3: sulfate adenylyltransferase (EC 2.7.7.4); adenylyl-sulfate kinase (EC 2.7.1.25). Genes: MET3 (WALSEDRAFT_59459, I4YGQ7)
  sulfate + ATP + H(+) = adenosine 5'-phosphosulfate + diphosphate [RHEA:18133]
  adenosine 5'-phosphosulfate + ATP = 3'-phosphoadenylyl sulfate + ADP + H(+) [RHEA:24152]
Step 2 of 3: adenylyl-sulfate kinase (EC 2.7.1.25). Genes: WALSEDRAFT_61062 (I4Y8D4)
  adenosine 5'-phosphosulfate + ATP = 3'-phosphoadenylyl sulfate + ADP + H(+) [RHEA:24152]

Pathway: hydrogen sulfide biosynthesis (sulfur metabolism) in Wallemia mellicola CBS 633.66.
